A KEGG organism pathway
Organism: Neisseria zalophi (Prokaryotes > Bacteria > Betaproteobacteria > Neisseria)
The steps and any description are KEGG's general ones. This genome's genes are matched to them by orthology.
Only part of this genome's gene assignments is listed here.

## Genes
dnaK (D0T92_02890): molecular chaperone DnaK [K04043]
groL (D0T92_02340): chaperonin GroEL [K04077; EC 5.6.1.7]

The pathway described above: Integrated stress response (ISR) signaling pathway - Neisseria zalophi
KEGG pathway nzl04156
Class: Cellular Processes > Cell growth and death
